Organism: Candidatus Xiphinematobacter Idaho Grape, genome GCF_001318295.1 (Verrucomicrobiota); 6 of 20 orthologous groups of one pathway present.

- PurB, Adenylosuccinate lyase (COG0015; EC 4.3.2.2): AMD24_RS04260 (WP_062100806.1, 448 aa)
- PurH, Phosphoribosylaminoimidazolecarboxamide formyltransferase (AICAR transformylase) (COG0138; EC 2.1.2.3): AMD24_RS00665 (WP_062100225.1, 507 aa)
- PurA, Adenylosuccinate synthase (COG0104; EC 6.3.4.4): AMD24_RS03230 (WP_062100637.1, 422 aa)
- GuaB, IMP dehydrogenase/GMP reductase (COG0516; EC 1.1.1.205): AMD24_RS02565 (WP_062100875.1, 392 aa)
- GuaA1, GMP synthase, glutamine amidotransferase domain (COG0518; EC 6.3.5.2): AMD24_RS02950 (WP_062100591.1, 520 aa)
- GuaA2, GMP synthase, PP-ATPase domain/subunit (COG0519; EC 6.3.5.2): AMD24_RS02950 (WP_062100591.1, 520 aa)
Not found in this genome: PurF (COG0034), PurD (COG0151), PurN (COG0299), PurT (COG0027), PurU (COG0788), PurL1 (COG0046), PurL2 (COG0047), PurS (COG1828), PurM (COG0150), PurK (COG0026), PurE (COG0041), PurC (COG0152), PurP (COG1759), PurO (COG3363)

Pathway or system: Purine biosynthesis.
